Riboflavin metabolism - Alicyclobacillus acidocaldarius subsp. acidocaldarius DSM 446
KEGG pathway aac00740
Organism: Alicyclobacillus acidocaldarius subsp. acidocaldarius DSM 446 (Prokaryotes > Bacteria > Bacilli > Alicyclobacillus)
The steps and any description are KEGG's general ones. This genome's genes are matched to them by orthology.
Class: Metabolism > Metabolism of cofactors and vitamins

Riboflavin biosynthesis, plants and bacteria, GTP => riboflavin/FMN/FAD (module M00125, partly present):
1) GTP => 2,5-Diamino-6-(5-phospho-D-ribosylamino)pyrimidin-4(3H)-one. GTP + 4 H2O <=> Formate + 2,5-Diamino-6-(5-phospho-D-ribosylamino)pyrimidin-4(3H)-one + 2 Orthophosphate (R00425, EC 3.5.4.25). Catalysed by 3,4-dihydroxy 2-butanone 4-phosphate synthase / GTP cyclohydrolase II: Aaci_0938.
2) 2,5-Diamino-6-(5-phospho-D-ribosylamino)pyrimidin-4(3H)-one => 5-Amino-6-(5'-phosphoribosylamino)uracil. 2,5-Diamino-6-(5-phospho-D-ribosylamino)pyrimidin-4(3H)-one + H2O <=> 5-Amino-6-(5'-phosphoribosylamino)uracil + Ammonia (R03459, EC 3.5.4.26). Catalysed by diaminohydroxyphosphoribosylaminopyrimidine deaminase / 5-amino-6-(5-phosphoribosylamino)uracil reductase: Aaci_0936.
3) 5-Amino-6-(5'-phosphoribosylamino)uracil => 5-Amino-6-(5'-phospho-D-ribitylamino)uracil. 5-Amino-6-(5'-phospho-D-ribitylamino)uracil + NADP+ <=> 5-Amino-6-(5'-phosphoribosylamino)uracil + NADPH + H+ (R03458, EC 1.1.1.193). Catalysed by diaminohydroxyphosphoribosylaminopyrimidine deaminase / 5-amino-6-(5-phosphoribosylamino)uracil reductase: Aaci_0936.
4) 5-Amino-6-(5'-phospho-D-ribitylamino)uracil => 5-Amino-6-(1-D-ribitylamino)uracil. Reaction R07280. No gene is listed for this step.
5) New starting compound: D-Ribulose 5-phosphate => L-3,4-Dihydroxybutan-2-one 4-phosphate. D-Ribulose 5-phosphate <=> L-3,4-Dihydroxybutan-2-one 4-phosphate + Formate (R07281, EC 4.1.99.12). Catalysed by 3,4-dihydroxy 2-butanone 4-phosphate synthase / GTP cyclohydrolase II: Aaci_0938.
6) 5-Amino-6-(1-D-ribitylamino)uracil + L-3,4-Dihydroxybutan-2-one 4-phosphate => 6,7-Dimethyl-8-(D-ribityl)lumazine. 5-Amino-6-(1-D-ribitylamino)uracil + L-3,4-Dihydroxybutan-2-one 4-phosphate <=> 6,7-Dimethyl-8-(D-ribityl)lumazine + 2 H2O + Orthophosphate (R04457, EC 2.5.1.78). Catalysed by 6,7-dimethyl-8-ribityllumazine synthase: Aaci_0939.
7) 6,7-Dimethyl-8-(D-ribityl)lumazine => Riboflavin. 2 6,7-Dimethyl-8-(D-ribityl)lumazine <=> Riboflavin + 5-Amino-6-(1-D-ribitylamino)uracil (R00066, EC 2.5.1.9). Catalysed by riboflavin synthase: Aaci_0937.
8) Riboflavin => FMN. ATP + Riboflavin <=> ADP + FMN (R00549, EC 2.7.1.26). Catalysed by riboflavin kinase / FMN adenylyltransferase: Aaci_1439.
9) FMN => FAD. ATP + FMN <=> Diphosphate + FAD (R00161, EC 2.7.7.2). Catalysed by riboflavin kinase / FMN adenylyltransferase: Aaci_1439.

Further reactions:
FMN => Reduced FMN. Reduced FMN + NADP+ <=> FMN + NADPH + H+ (R05706, EC 1.5.1.38). Catalysed by FMN reductase: Aaci_2849.
Dimethylallyl diphosphate => Dimethylallyl phosphate. Dimethylallyl diphosphate + H2O <=> Dimethylallyl phosphate + Orthophosphate (R12896, EC 3.6.1.-). Catalysed by ADP-ribose diphosphatase: Aaci_1754.
Prenol => Dimethylallyl phosphate. Prenol + ATP <=> Dimethylallyl phosphate + ADP (R12897, EC 2.7.1.-). Catalysed by hydroxyethylthiazole kinase: Aaci_1933.

Compounds on the reference map, across all species:
FAD; GTP; FMN; D-Ribulose 5-phosphate; Dimethylallyl diphosphate; Riboflavin; Ribitol; Reduced riboflavin; 5-Amino-6-(5'-phosphoribosylamino)uracil; 2,5-Diamino-6-(5-phospho-D-ribosylamino)pyrimidin-4(3H)-one; FADH2; Prenol; Lumichrome; Reduced FMN; Dimethylbenzimidazole; 6,7-Dimethyl-8-(D-ribityl)lumazine; 5-Amino-6-(5'-phospho-D-ribitylamino)uracil; 5-Amino-6-(1-D-ribitylamino)uracil; 7-Hydroxy-6-methyl-8-ribityllumazine; L-3,4-Dihydroxybutan-2-one 4-phosphate; 2-Amino-5-formylamino-6-(5-phospho-D-ribosylamino)pyrimidin-4(3H)-one; 2,5-Diamino-6-(5-phospho-D-ribitylamino)pyrimidin-4(3H)-one; Dimethylallyl phosphate; Prenylated FMNH2

Related pathways:
Pentose phosphate pathway; Pentose and glucuronate interconversions; Purine metabolism; Porphyrin metabolism; Terpenoid backbone biosynthesis
